Thiamine diphosphate biosynthesis in Brasilonema sennae CENA114

Class: Cofactor biosynthesis. Proteins placed by automatic annotation (unreviewed entries).

Sub-pathway: thiamine phosphate from 4-amino-2-methyl-5-diphosphomethylpyrimidine and 4-methyl-5-(2-phosphoethyl)-thiazole
Step 1 of 1: thiamine phosphate synthase (EC 2.5.1.3). Genes: thiE (DP114_20570, A0A856MFI3)
  2-[(2R,5Z)-2-carboxy-4-methylthiazol-5(2H)-ylidene]ethyl phosphate + 4-amino-2-methyl-5-(diphosphooxymethyl)pyrimidine + 2 H(+) = thiamine phosphate + CO2 + diphosphate [RHEA:47844]
  4-methyl-5-(2-phosphooxyethyl)-thiazole + 4-amino-2-methyl-5-(diphosphooxymethyl)pyrimidine + H(+) = thiamine phosphate + diphosphate [RHEA:22328]
  2-(2-carboxy-4-methylthiazol-5-yl)ethyl phosphate + 4-amino-2-methyl-5-(diphosphooxymethyl)pyrimidine + 2 H(+) = thiamine phosphate + CO2 + diphosphate [RHEA:47848]

Sub-pathway: thiamine diphosphate from thiamine phosphate
Step 1 of 1: thiamine-phosphate kinase (EC 2.7.4.16). Genes: thiL (DP114_30500, A0A856MNJ3)
  thiamine phosphate + ATP = thiamine diphosphate + ADP [RHEA:15913]

Not placed at a step:
Member: phosphomethylpyrimidine synthase (EC 4.1.99.17). Genes: thiC (DP114_14450, A0A856MIG5)
  5-amino-1-(5-phospho-beta-D-ribosyl)imidazole + S-adenosyl-L-methionine = 4-amino-2-methyl-5-(phosphooxymethyl)pyrimidine + CO + 5'-deoxyadenosine + formate + L-methionine + 3 H(+) [RHEA:24840]
Member: thiazole synthase (EC 2.8.1.10); glycine oxidase (EC 1.4.3.19). Genes: thiO (DP114_31240, A0A856MRM1)
  [ThiS sulfur-carrier protein]-C-terminal-Gly-aminoethanethioate + 2-iminoacetate + 1-deoxy-D-xylulose 5-phosphate = [ThiS sulfur-carrier protein]-C-terminal Gly-Gly + 2-[(2R,5Z)-2-carboxy-4-methylthiazol-5(2H)-ylidene]ethyl phosphate + 2 H2O + H(+) [RHEA:26297]
  glycine + O2 + H2O = glyoxylate + H2O2 + NH4(+) [RHEA:11532]
Member: aminopyrimidine aminohydrolase (EC 3.5.99.2). Genes: DP114_16285 (A0A856MG89)
  4-amino-5-aminomethyl-2-methylpyrimidine + H2O = 4-amino-5-hydroxymethyl-2-methylpyrimidine + NH4(+) [RHEA:31799]
  thiamine + H2O = 5-(2-hydroxyethyl)-4-methylthiazole + 4-amino-5-hydroxymethyl-2-methylpyrimidine + H(+) [RHEA:17509]
